L-threonine biosynthesis in Neisseria weixii

Class: Amino-acid biosynthesis. Proteins placed by automatic annotation (unreviewed entries).

Sub-pathway: L-threonine from L-aspartate
Step 1 of 5: aspartate kinase (EC 2.7.2.4). Genes: EGK74_02115 (A0A3N4N445)
  L-aspartate + ATP = 4-phospho-L-aspartate + ADP [RHEA:23776]
Step 2 of 5: aspartate-semialdehyde dehydrogenase (EC 1.2.1.11). Genes: asd (EGK74_00810, A0A3N4N469)
  L-aspartate 4-semialdehyde + phosphate + NADP(+) = 4-phospho-L-aspartate + NADPH + H(+) [RHEA:24284]
Step 4 of 5: homoserine kinase (EC 2.7.1.39). Genes: thrB (EGK74_09890, A0A3N4MP35)
  L-homoserine + ATP = O-phospho-L-homoserine + ADP + H(+) [RHEA:13985]

Not placed at a step:
Other members. Genes: EGK74_07430 (A0A3N4NID0)
